Organism: Carpinus fangiana
Source: MapMan bin assignment (PLAZA 5.0)

Genes assigned to this bin (1):
- Cfa010218

MapMan bin: Cell cycle organisation > cytokinesis > phragmoplast microtubule organization > phragmoplast integrity regulator (Kinesin-12)
Identifier: 13.4.3.7
Parent bin: Cell cycle organisation > cytokinesis > phragmoplast microtubule organization
